Mureine biosynthesis in Desulfuromonas soudanensis WTL

Genome GCF_001278055.1 (Thermodesulfobacteriota); 11 of 11 orthologous groups present.

- MurA, UDP-N-acetylglucosamine enolpyruvyl transferase (COG0766; EC 2.5.1.7): DSOUD_RS15670 (WP_053552423.1, 416 aa)
- MurB, UDP-N-acetylmuramate dehydrogenase (COG0812; 1.3.1.98): DSOUD_RS14310 (WP_053551646.1, 299 aa)
- MurC, UDP-N-acetylmuramate-alanine ligase (COG0773; EC 6.3.2.8): DSOUD_RS14315 (WP_053551647.1, 458 aa)
- MurD, UDP-N-acetylmuramoylalanine-D-glutamate ligase (COG0771; EC 6.3.2.9): DSOUD_RS14330 (WP_053551650.1, 454 aa)
- MurE, UDP-N-acetylmuramyl tripeptide synthase (COG0769; EC 6.3.2.13): DSOUD_RS14345 (WP_232426453.1, 504 aa)
- MurF, UDP-N-acetylmuramyl pentapeptide synthase (COG0770; EC 6.3.2.10): DSOUD_RS14340 (WP_053551652.1, 464 aa)
- Rfe, UDP-N-acetylmuramyl pentapeptide phosphotransferase/UDP-N-acetylglucosamine-1-phosphate transferase (COG0472; EC 2.7.8.13): DSOUD_RS11025 (WP_053551063.1, 530 aa), DSOUD_RS14335 (WP_053551651.1, 358 aa)
- MurG, UDP-N-acetylglucosamine:LPS N-acetylglucosamine transferase (COG0707; EC 2.4.1.227): DSOUD_RS14320 (WP_053551648.1, 358 aa)
- MurI, Glutamate racemase (COG0796; EC 5.1.1.3): DSOUD_RS03205 (WP_053549649.1, 279 aa)
- DdlA, D-alanine-D-alanine ligase (COG1181; EC 6.3.2.4): DSOUD_RS13195 (WP_053551451.1, 360 aa), DSOUD_RS13200 (WP_053551452.1, 338 aa), DSOUD_RS14305 (WP_053551645.1, 308 aa)
- Alr, Alanine racemase (COG0787; EC 5.1.1.1): DSOUD_RS14530 (WP_053551688.1, 389 aa)
